MapMan bin: Vesicle trafficking > post-Golgi trafficking > coat protein recruiting > ARF-GTPase
Species: Capsicum annuum
Database: MapMan bin assignment (PLAZA 5.0)
Identifier: 22.3.2.1
Parent bin: Vesicle trafficking > post-Golgi trafficking > coat protein recruiting

Genes assigned to this bin (10):
- CAN.G100.18
- CAN.G1076.48
- CAN.G1629.2
- CAN.G282.65
- CAN.G282.66
- CAN.G303.75
- CAN.G370.15
- CAN.G584.25
- CAN.G638.83
- CAN.G65.132
